MapMan bin: RNA biosynthesis > RNA polymerase III-dependent transcription > TFIIIf transcription factor heterodimer
Species: Glycine max
Database: MapMan bin assignment (PLAZA 5.0)
Identifier: 15.4.6
Parent bin: RNA biosynthesis > RNA polymerase III-dependent transcription
Child terms with annotated genes: RNA biosynthesis > RNA polymerase III-dependent transcription > TFIIIf transcription factor heterodimer > small subunit (2); RNA biosynthesis > RNA polymerase III-dependent transcription > TFIIIf transcription factor heterodimer > large subunit (5)

RNA biosynthesis > RNA polymerase III-dependent transcription > TFIIIf transcription factor heterodimer > small subunit (2):
LOC100780965, LOC100804615

RNA biosynthesis > RNA polymerase III-dependent transcription > TFIIIf transcription factor heterodimer > large subunit (5):
- LOC100782982 (uncharacterized LOC100782982)
- LOC100787575 (uncharacterized LOC100787575)
- LOC100802173 (uncharacterized LOC100802173)
- LOC100804615 (uncharacterized LOC100804615)
- LOC100817982 (uncharacterized LOC100817982)
